pseudouridine degradation

Organism: Carica papaya
Source: PapayaCyc enzyme list, placed on PMN pathways by enzyme name (computationally predicted pathway/genome database)

Identifier: PWY-6019
Pathway class: Purine Nucleotide Degradation
Evidence in the reference record: computational

Summary (from the reference record of this pathway):
A bewildering number of post-transcriptional modifications are introduced into cellular RNAs by different enzymes [PMID 12581659]. The most abundant post-transcriptional nucleobase modification in cellular RNAs is the isomerization of uridine to pseudouridine, which is carried out by the enzyme pseudouridine synthase in a reaction that does not require any cofactors. In pseudouridine uracil is bound to the to ribose through C5 rather than through N1 as is the case for uridine. The synthase severs the normal glycosidic C-N bond of uridine, flips the uracil moiety along its N3-C6 axis, and forms a glycosidic C-C bond with C5. Pseudouridine is one of few molecules that have a glycosidic C-C bond.

Pseudouridine synthases belong to four different families, which are represented in Escherichia coli by the truA, truB, rluA and rsuA. The only sequence element that is absolutely conserved among the four families of enzymes is a catalytic aspartic acid [PMID 9425056, 11720289, 10428788].

Pseudouridylation is found in organisms from all kingdoms. Mammalian rRNA contains about 100 pseudouridines per ribosome, and tRNAs contain an average of 3 - 4 pseudouridines. While many eukaryotes possess the ability to degrade pseudouridine, mammals appear to have lost this ability, and pseudouridine is excreted in their urine.

Pseudouridine has been shown to serve as a source of uracil for a strain of Escherichia coli that is deficient in pyrimidine synthesis [PMID 4882030]. It was shown that pseudouridine was first phosphorylated by a kinase to pseudouridine 5'-phosphate [PMID 4334133], followed by hydrolysis to D-ribose 5-phosphate and uracil [PMID 4912525]. The genes encoding these two enzymes have been discovered in Escherichia coli UTI89, a uropathogenic strain [PMID 18591240]. The genes were cloned, and the enzymes were purified and characterized, conforming the proposed function.

Similar genes were found in the genomes of many bacteria and almost all eukaryotes [PMID 18591240].

Steps:
1. pseudouridine + ATP => H+ + pseudouridine 5'-phosphate + ADP (EC 2.7.1.83; PSEUDOURIDINE-KINASE-RXN)
   enzyme: pseudouridine kinase, encoded by EVM.TU.SUPERCONTIG_62.118
2. H2O + pseudouridine 5'-phosphate => D-ribofuranose 5-phosphate + uracil (EC 4.2.1.70; RXN0-5398)
   enzyme: pseudouridine-5'-phosphate glycosidase, encoded by EVM.TU.SUPERCONTIG_84.13

Genes (2): EVM.TU.SUPERCONTIG_62.118, EVM.TU.SUPERCONTIG_84.13
